Organism: Kitasatospora acidiphila. Proteins placed by automatic annotation (unreviewed entries).

Sub-pathway: L-leucine from 3-methyl-2-oxobutanoate
Step 1 of 4: 2-isopropylmalate synthase (EC 2.3.3.13). Genes: leuA (E6W39_28585, A0A540W8X2)
  3-methyl-2-oxobutanoate + acetyl-CoA + H2O = (2S)-2-isopropylmalate + CoA + H(+) [RHEA:21524]
Step 2 of 4: 3-isopropylmalate dehydratase (EC 4.2.1.33). Genes: leuD (E6W39_15220, A0A540W2U9), leuC (E6W39_15225, A0A540W2Y6)
  (2R,3S)-3-isopropylmalate = (2S)-2-isopropylmalate [RHEA:32287]
Step 3 of 4: 3-isopropylmalate dehydrogenase (EC 1.1.1.85). Genes: leuB (E6W39_15330, A0A540W2V6)
  (2R,3S)-3-isopropylmalate + NAD(+) = 4-methyl-2-oxopentanoate + CO2 + NADH [RHEA:32271]
Step 4 of 4: branched-chain-amino-acid transaminase (EC 2.6.1.42). Genes: E6W39_15325 (A0A540W2U8)
  L-valine + 2-oxoglutarate = 3-methyl-2-oxobutanoate + L-glutamate [RHEA:24813]
  L-isoleucine + 2-oxoglutarate = (S)-3-methyl-2-oxopentanoate + L-glutamate [RHEA:24801]
  L-leucine + 2-oxoglutarate = 4-methyl-2-oxopentanoate + L-glutamate [RHEA:18321]

Pathway: L-leucine biosynthesis (amino-acid biosynthesis) in Kitasatospora acidiphila.
